EMBL GEMs Nitrospirillum amazonense CBAmc CBAmC, a genome-scale metabolic model of Nitrospirillum amazonense CBAmc CBAmC: subsystems with one or two reactions
The model file names no subsystems; reactions are grouped by the subsystem or pathway that their identifiers have in BiGG, VMH, KEGG or MetaCyc, so a group may be only a fragment of its pathway.

Benzoate degradation
1. 3-oxoadipyl-CoA thiolase, EC 2.3.1.174
   CoA + 3-Oxoadipyl-CoA => Acetyl-CoA + Succinyl-CoA  (cytosol)
   Genes: WP_088872133.1 or WP_088875078.1

Urea cycle and metabolism of amino groups
1. 4-Aminobutyraldehyde:NAD+ oxidoreductase, EC 1.2.1.3
   4-Aminobutanal + H2O + NADP+ => 4-Aminobutanoate + 2 H+ + NADPH  (cytosol)
   Genes: WP_088874727.1

Carbohydrate Metabolism
1. Acetolactate decarboxylase, EC 4.1.1.5
   (S)-2-Acetolactate + H+ => CO2 + R Acetoin  (cytosol)

Pyruvate Met
1. Acylphosphatase (2), EC 3.6.1.7
   Acetyl phosphate + H2O => Acetate + H+ + Phosphate  (cytosol)
   Genes: WP_088871735.1

Nucleotide Metabolism
1. Adenylate kinase (Inorganic triphosphate), EC 2.7.4.3
   AMP + Inorganic triphosphate <=> ADP + Diphosphate  (cytosol)
   Genes: WP_004273658.1
2. CTP synthase  NH3, EC 6.3.4.2
   ATP + Ammonium + UTP => ADP + CTP + 2 H+ + Phosphate  (cytosol)
   Genes: WP_088871573.1

Coenzymes and prosthetic groups
1. 4 amino 5 hydroxymethyl 2 methylpyrimidine synthetase
   5-amino-1-(5-phospho-D-ribosyl)imidazole + H2O => 4-Amino-5-hydroxymethyl-2-methylpyrimidine + Glycolaldehyde + 0.5 O2 + Phosphate  (cytosol)
   Genes: WP_088873636.1

Purine metabolism (De novo)
1. Phosphoribosylaminoimidazole carboxylase  ATP dependent
   5-amino-1-(5-phospho-D-ribosyl)imidazole + ATP + CO2 + H2O => 5-amino-1-(5-phospho-D-ribosyl)imidazole-4-carboxylate + ADP + 2 H+ + Phosphate  (cytosol)
   Genes: WP_040848330.1 and WP_088871831.1

TCA cycle
1. Pyruvate dehydrogenase (dihydrolipoamide dehydrogenase) reversible, EC 1.8.1.4
   NAD+ + Dihydrolipoamide => H+ + NADH + Lipoamide  (cytosol)
   Genes: WP_088871982.1
2. Oxoglutarate dehydrogenase (lipoamide), EC 1.2.4.2
   2-Oxoglutarate + H+ + Lipoamide <=> CO2 + S Succinyldihydrolipoamide  (cytosol)
   Genes: WP_088871984.1

Stickland Reaction
1. D-alanine transaminase, EC 2.6.1.21
   2-Oxoglutarate + D-Alanine <=> D-Glutamate + Pyruvate  (cytosol)
   Genes: WP_088871550.1

Glycerolipid metabolism
1. Alcohol dehydrogenase  glycerol  NADP, EC 1.1.1.72
   D-Glyceraldehyde + H+ + NADPH => Glycerol + NADP+  (cytosol)
   Genes: WP_088874078.1 or WP_088875650.1
2. D-Glyceraldehyde dehydrogenase, EC 1.2.1.3
   D-Glyceraldehyde + H2O + NAD+ => (R)-Glycerate + 2 H+ + NADH  (cytosol)
   Genes: WP_088872917.1 or WP_088874727.1

Redox Metabolism
1. Aldehyde dehydrogenase  formaldehyde  NAD, EC 1.2.1.46
   Formaldehyde + H2O + NAD+ => Formate + 2 H+ + NADH  (cytosol)
   Genes: WP_088872917.1 or WP_088873292.1

Glycine, serine and threonine metabolism
1. Betaine-aldehyde dehydrogenase, EC 1.2.1.8
   Betaine aldehyde + H2O + NAD+ => Glycine betaine + 2 H+ + NADH  (cytosol)
   Genes: WP_088874003.1 or WP_088875119.1 or WP_088875773.1
2. L-cysteine, EC 4.2.1.22
   Hydrogen sulfide + L-Serine => L-Cysteine + H2O  (cytosol)
   Genes: WP_088872588.1

Alternate Carbon and Nitrogen source, Amines and Polyamines Metabolism
1. Betaine-aldehyde dehydrogenase, EC 1.2.1.8
   Betaine aldehyde + H2O + NADP+ => Glycine betaine + 2 H+ + NADPH  (cytosol)
   Genes: WP_088874003.1 or WP_088875119.1 or WP_088875773.1

Other function
1. Choline dehydrogenase  FAD dependent, EC 1.1.99.1
   Choline + FAD => Betaine aldehyde + FADH2  (cytosol)
   Genes: WP_088873687.1

Pyrimidine metabolism
1. DCTP deaminase, EC 3.5.4.13
   CTP + H+ + H2O => Ammonium + UTP  (cytosol)
   Genes: WP_088873773.1

Purine metabolism
1. Deoxyguanosine kinase, EC 2.7.1.113, 2.7.1.145, 2.7.1.74
   ATP + Deoxyguanosine => ADP + DGMP + H+  (cytosol)
2. Gnnuc, EC 3.2.2.8
   Guanosine + H2O => Guanine + D-Ribose  (cytosol)
   Genes: WP_088872641.1

Riboflavin metabolism
1. GTP cyclohydrolase II
   GTP + 3 H2O => Formate + 2 H+ + Diphosphate + 2 5 Diamino 6 hydroxy 4 5 phosphoribosylamino pyrimidine  (cytosol)
   Genes: WP_004273884.1 or WP_088872374.1
2. Diaminohydroxyphosphoribosylaminopyrimidine deaminase
   H+ + H2O + 2 5 Diamino 6 hydroxy 4 5 phosphoribosylamino pyrimidine => 5-Amino-6-(5'-phosphoribosylamino)uracil + Ammonium  (cytosol)

Cellulose Metabolism
1. Endoglucanase (beta-1,4 glc) (extracellular)
   124 H2O + Celluose (n=500 repeating units, beta-1,4 glc) => 125 Cellulose (n=4 repeating units)  (extracellular space)
   Genes: WP_088875762.1

Methane metabolism
1. Formate dehydrogenase, EC 1.2.1.2
   Formate + NAD+ => CO2 + NADH  (cytosol)
   Genes: (WP_088873487.1 and WP_088873488.1 and WP_088873489.1) or (WP_040846996.1 and WP_088874229.1 and WP_088874230.1 and WP_088875169.1)

Wood Ljungadhl Pathway
1. Formate Dehydrogenase(Ferredoxin dependent)
   CO2 + H+ + Ferredoxin (reduced form 4:2) => Formate + Ferredoxin (oxidized form 4:2)  (cytosol)
   Genes: WP_088872561.1

Photosynthesis
1. Ferredoxin---NADP+ reductase, EC 1.18.1.2
   H+ + NADP+ + 2 Reduced ferredoxin <=> NADPH + 2 Oxidized ferredoxin  (cytosol)

Glyoxylate and dicarboxylate metabolism
1. Glycine oxidase, EC 1.4.3.19, 1.4.3.3
   Glycine + H2O + O2 => Glyoxylate + Hydrogen peroxide + Ammonium  (cytosol)
   Genes: WP_088874851.1
2. Glyoxylate oxidase
   Glyoxylate + H2O + NAD+ => 2 H+ + NADH + Oxalate  (cytosol)
   Genes: WP_088872917.1 or WP_088874727.1

Calvin cycle/Pentose phosphate pathway
1. Glyoxalase I; Ni-dependent, EC 4.4.1.5
   (R)-S-Lactoylglutathione <=> Reduced glutathione + Methylglyoxal  (cytosol)
   Genes: WP_088871877.1
2. Phosphoribulokinase, EC 2.7.1.19
   ATP + D-Ribulose 5-phosphate => ADP + H+ + D-Ribulose 1,5-bisphosphate  (cytosol)

Glutathione metabolism
1. Glutathione peridoxase, EC 1.11.1.9
   2 Reduced glutathione + Hydrogen peroxide => Oxidized glutathione + 2 H2O  (cytosol)
   Genes: WP_004274194.1 or WP_081486756.1 or WP_088871642.1 or WP_088871812.1
2. 5-Oxoproline amidohydrolase (ATP-hydrolysing) (ir), EC 3.5.2.9
   ATP + 2 H2O + 5-Oxoproline => ADP + L-Glutamate + H+ + Phosphate  (cytosol)
   Genes: WP_088875126.1

Terpenoid backbone biosynthesis
1. Hydroxymethylglutaryl-CoA lyase, EC 4.1.3.4
   Hydroxymethylglutaryl CoA => Acetoacetate + Acetyl-CoA  (cytosol)
   Genes: WP_088874693.1 or WP_088875811.1

Citrate cycle (TCA cycle)
1. Isocitrate dehydrogenase (NAD), EC 1.1.1.41
   Isocitrate + NAD+ <=> 2-Oxoglutarate + CO2 + NADH  (cytosol)
   Genes: WP_004272075.1

Laminarine Metabolism
1. Laminaribiase
   H2O + Laminaribiose => 2 D-Glucose  (cytosol)
   Genes: WP_088875221.1 or WP_088875510.1

Polyprenyl Metabolism
1. 2C-methyl-D-erythritol 2,4 cyclodiphosphate dehydratase
   2-C-methyl-D-erythritol 2,4-cyclodiphosphate + H+ => 1-hydroxy-2-methyl-2-(E)-butenyl 4-diphosphate + H2O  (cytosol)
   Genes: WP_088870635.1

Inositol phosphate metabolism
1. Myo Inositol 1 phosphate synthase, EC 5.5.1.4
   D-Glucose 6-phosphate => 1D-myo-Inositol 1-phosphate  (cytosol)
   Genes: WP_088874887.1

1 2 Propanediol Catabolism
1. Methylmalonate-semialdehyde dehydrogenase (propanol), EC 1.2.1.87
   CoA + NAD+ + Propanal <=> H+ + NADH + Propanoyl-CoA  (cytosol)
   Genes: WP_088874596.1

Inositol Metabolism
1. Methylmalonate-semialdehyde dehydrogenase (malonic semialdehyde), EC 1.2.1.27
   CoA + Malonate semialdehyde + NAD+ => Acetyl-CoA + CO2 + NADH  (cytosol)
   Genes: WP_088874596.1 or WP_088875567.1

NAD Metabolism
1. Nicotinate-mononucleotide adenylyltransferase, EC 6.3.5.1
   ATP + Deamino-NAD+ + L-Glutamine + H2O => AMP + L-Glutamate + H+ + NAD+ + Diphosphate  (cytosol)
   Genes: WP_088873346.1

Nicotinate and nicotinamide metabolism
1. NAPRTase, EC 2.4.2.11
   H+ + Nicotinate + 5-Phospho-alpha-D-ribose 1-diphosphate => Nicotinate D-ribonucleotide + Diphosphate  (cytosol)
   Genes: WP_088874904.1

Channel-type facilitator
1. Nitrite transport, extracellular
   Nitrite [cytosol] => Nitrite [extracellular space]
   Genes: WP_088875286.1

Other
1. Ammomnium proton dissociation
   H+ + Ammonia <=> Ammonium  (cytosol)
   Genes: none (spontaneous)

Biomass and maintenance functions
1. Nucleoside-triphosphatase (ATP), EC 3.6.4.9
   ATP + H2O => ADP + H+ + Phosphate  (cytosol)
   Genes: WP_004274039.1 or WP_088871620.1 or WP_088871791.1
2. ATP maintenance requirement, EC 3.6.1.15, 3.6.1.3, 3.6.1.5
   ATP + H2O => ADP + H+ + Phosphate  (cytosol)
   Genes: none (spontaneous)

Photorespiration/Glyoxylate Degredation
1. Oxalate decarboxylase, EC 4.1.1.2
   H+ + Oxalate => CO2 + Formate  (cytosol)
   Genes: WP_088872558.1 or WP_088873316.1

Gluconeogenesis
1. Pyruvate dehydrogenase (lipoamide), EC 1.2.4.1
   H+ + Pyruvate + Lipoamide => CO2 + S-Acetyldihydrolipoamide  (cytosol)
2. Pyruvate dehydrogenase (dihydrolipoamide) reversible, EC 2.3.1.12
   CoA + S-Acetyldihydrolipoamide <=> Acetyl-CoA + Dihydrolipoamide  (cytosol)
   Genes: WP_088872838.1

Respiration
1. Polyphosphate kinase
   ATP + Diphosphate => ADP + Inorganic triphosphate  (cytosol)
   Genes: WP_088873456.1 or WP_088874050.1
2. Polyphosphate kinase
   ATP + Phosphate => ADP + Diphosphate  (cytosol)
   Genes: WP_088873456.1

Vitamin B6 metabolism
1. Pyridoxine oxidase, EC 1.4.3.5
   O2 + Pyridoxine => Hydrogen peroxide + Pyridoxal  (cytosol)
   Genes: WP_088870946.1 or WP_088873706.1

Pyridoxine Metabolism
1. Pyridoxal oxidase, EC 1.4.3.5
   2 Hydrogen peroxide + Pyridoxamine => 2 H2O + Ammonium + 0.5 O2 + Pyridoxal  (cytosol)
   Genes: WP_088870946.1

Alternate Carbon source
1. Raffinose hydrolase, EC 3.2.1.26
   H2O + Raffinose => D-Fructose + Melibiose  (periplasm)

Carbon fixation
1. Ribulose-bisphosphate carboxylase, EC 4.1.1.39
   O2 + D-Ribulose 1,5-bisphosphate => 2-Phosphoglycolate + 3-Phospho-D-glycerate + 2 H+  (cytosol)
   Genes: WP_004273411.1 and WP_088872711.1

Secondary transporters
1. D sorbitol transport in via proton symport
   H+ [extracellular space] + D-Sorbitol [extracellular space] => H+ [cytosol] + D-Sorbitol [cytosol]
   Genes: WP_088871165.1

Glycogen and sucrose metabolism
1. Sucrose phosphate synthase, EC 2.4.1.14
   D-Fructose 6-phosphate + UDPglucose => H+ + Sucrose 6-phosphate + UDP  (cytosol)
   Genes: WP_088875113.1
2. Sucrose-phosphate phosphatase, EC 3.1.3.24
   H2O + Sucrose 6-phosphate => Phosphate + Sucrose  (cytosol)

Oxidoreduction of electron transfer metabolites
1. Succinyl-coA reductase (NADPH), EC 1.2.1.76
   H+ + NADPH + Succinyl-CoA <=> CoA + NADP+ + Succinic semialdehyde  (cytosol)
   Genes: WP_088873430.1

SUCC transport
1. Succinate transport via ABC system
   ATP [cytosol] + H2O [cytosol] + Succinate [extracellular space] => ADP [cytosol] + H+ [cytosol] + Phosphate [cytosol] + Succinate [cytosol]
   Genes: WP_088871519.1

Lipopolysaccharide biosynthesis
1. DTDP-4-dehydrorhamnose reductase, EC 1.1.1.133
   DTDP-L-rhamnose + NADP+ <=> DTDP-4-dehydro-6-deoxy-L-mannose + H+ + NADPH  (cytosol)
   Genes: WP_088874283.1

Cofactor and Prosthetic Group Metabolism
1. Hydrogen peroxide reductase (thioredoxin), EC 1.11.1.16
   Hydrogen peroxide + Reduced thioredoxin => 2 H2O + Oxidized thioredoxin  (cytosol)
   Genes: (WP_088870617.1 and WP_088872769.1) or (WP_088872363.1 and WP_088872769.1)

Tryptophan metabolism
1. Tryptophan transaminase, EC 2.6.1.27
   2-Oxoglutarate + L-Tryptophan <=> L-Glutamate + Indolepyruvate  (cytosol)
   Genes: WP_088871593.1 or WP_088873060.1 or WP_088874739.1 or WP_088875134.1 or WP_088875259.1

UREA CYCLE
1. Urease, EC 3.5.1.5
   2 H+ + H2O + Urea => CO2 + 2 Ammonium  (cytosol)
   Genes: (WP_004273333.1 and WP_088874217.1 and WP_088875166.1) or (WP_004273333.1 and WP_088874216.1 and WP_088874217.1 and WP_088874218.1 and WP_088874219.1 and WP_088875166.1 and WP_088875167.1)